A KEGG organism pathway
Organism: Magnolia sinica (Eukaryotes > Plants > other Core angiosperms > Magnolia family)
Projected from a reference pathway through KEGG orthologs, so not all of it need apply to this organism.

Reactions:
* Heparan sulfate <=> (GlcA)2 (GlcN)1 (GlcNAc)1 (LIdoA)1 (S)4. Heparan sulfate + H2O <=> Heparan sulfate + G13034 (R07811, EC 3.2.1.166). Catalysed by heparanase: 131219237, 131219238, 131254758, 131229221, 131218132, 131218134.
* (GlcA)2 (GlcN)1 (GlcNAc)1 (S)2 => (GlcA)2 (GlcNAc)2 (S)2. Acetyl-CoA + G13037 <=> CoA + G13038 (R07815, EC 2.3.1.78). Catalysed by heparan-alpha-glucosaminide N-acetyltransferase: 131239211, 131224773, 131230391, 131231094, 131246484.
* (GlcA)2 (GlcNAc)2 (S)2 => (GlcA)2 (GlcNAc)1 (S)2. G13038 + H2O <=> G13039 + N-Acetyl-D-glucosamine (R07816, EC 3.2.1.50). Catalysed by alpha-N-acetylglucosaminidase: 131225983, 131255408.
* (Gal)1 (GlcNAc)2 (S)1 => (Gal)1 (GlcNAc)1 (S)1. G13074 + H2O <=> G01391 + N-Acetyl-D-glucosamine (R07809, EC 3.2.1.52). Catalysed by hexosaminidase: 131222652, 131240266, 131240268, 131241155.
* (Gal)1 (GlcNAc)2 (S)2 => (Gal)1 (GlcNAc)1 (S)1. G13073 + H2O <=> G01391 + N-Acetyl-D-glucosamine 6-sulfate (R07810, EC 3.2.1.52). Catalysed by hexosaminidase: 131222652, 131240266, 131240268, 131241155.

This pathway is Glycosaminoglycan degradation - Magnolia sinica.
KEGG pathway msin00531
Class: Metabolism > Glycan biosynthesis and metabolism
